# Carbon fixation pathways in prokaryotes - Halobaculum rubrum
KEGG pathway hrm00720
Organism: Halobaculum rubrum (Prokaryotes > Archaea > Methanobacteriota > Halobaculum)
Genes are placed on KEGG's reference pathway by orthology. The organism may not use every step.
Class: Metabolism > Energy metabolism

Reductive citrate cycle (Arnon-Buchanan cycle) (module M00173, partly present):
(1) Acetyl-CoA => Pyruvate. 2 Reduced ferredoxin + Acetyl-CoA + CO2 + 2 H+ <=> 2 Oxidized ferredoxin + Pyruvate + CoA (R01196, EC 1.2.7.1, 1.2.7.11). Catalysed by pyruvate ferredoxin oxidoreductase alpha subunit: K6T25_12400; pyruvate ferredoxin oxidoreductase beta subunit: K6T25_12395; 2-oxoglutarate/2-oxoacid ferredoxin oxidoreductase subunit alpha: K6T25_03555; 2-oxoglutarate/2-oxoacid ferredoxin oxidoreductase subunit beta: K6T25_03560.
(2) Pyruvate => Phosphoenolpyruvate. ATP + Pyruvate + H2O <=> AMP + Phosphoenolpyruvate + Orthophosphate (R00199, EC 2.7.9.2). Catalysed by pyruvate, water dikinase: ppsA (K6T25_00940).
(3) Phosphoenolpyruvate => Oxaloacetate. Orthophosphate + Oxaloacetate <=> H2O + Phosphoenolpyruvate + CO2 (R00345, EC 4.1.1.31). Catalysed by phosphoenolpyruvate carboxylase: ppc (K6T25_09250).
(4) Oxaloacetate => (S)-Malate. (S)-Malate + NAD+ <=> Oxaloacetate + NADH + H+ (R00342, EC 1.1.1.37). Catalysed by malate dehydrogenase: K6T25_06590.
(5) (S)-Malate <=> Fumarate. (S)-Malate <=> Fumarate + H2O (R01082, EC 4.2.1.2). Catalysed by fumarate hydratase, class II: K6T25_14285.
(6) Fumarate <=> Succinate. Quinone + Succinate <=> Hydroquinone + Fumarate (R02164, EC 1.3.5.1). Catalysed by succinate dehydrogenase flavoprotein subunit: K6T25_12135; succinate dehydrogenase iron-sulfur subunit: K6T25_12140; succinate dehydrogenase cytochrome b subunit: sdhC (K6T25_12150); succinate dehydrogenase membrane anchor subunit: K6T25_12145.
(7) Succinate => Succinyl-CoA. ATP + Succinate + CoA <=> ADP + Orthophosphate + Succinyl-CoA (R00405, EC 6.2.1.5). Catalysed by succinyl-CoA synthetase alpha subunit: sucD (K6T25_09670); succinyl-CoA synthetase beta subunit: sucC (K6T25_09675).
(8) Succinyl-CoA => 2-Oxoglutarate. 2 Reduced ferredoxin + Succinyl-CoA + CO2 + 2 H+ <=> 2 Oxidized ferredoxin + 2-Oxoglutarate + CoA (R01197, EC 1.2.7.11, 1.2.7.3). Catalysed by 2-oxoglutarate/2-oxoacid ferredoxin oxidoreductase subunit alpha: K6T25_03555; 2-oxoglutarate/2-oxoacid ferredoxin oxidoreductase subunit beta: K6T25_03560.
(9) 2-Oxoglutarate => Isocitrate. Isocitrate + NADP+ <=> 2-Oxoglutarate + CO2 + NADPH + H+ (R00267, EC 1.1.1.42). Catalysed by isocitrate dehydrogenase: icd (K6T25_02830).
(10) Isocitrate => cis-Aconitate. Isocitrate <=> cis-Aconitate + H2O (R01900, EC 4.2.1.3). Catalysed by aconitate hydratase: K6T25_08125.
(11) cis-Aconitate => Citrate. Citrate <=> cis-Aconitate + H2O (R01325, EC 4.2.1.3). Catalysed by aconitate hydratase: K6T25_08125.
(12) Citrate => (3S)-Citryl-CoA. Reaction R01322. No gene is listed for this step.
(13) (3S)-Citryl-CoA => Oxaloacetate + Acetyl-CoA. Reaction R00354. No gene is listed for this step.

Dicarboxylate-hydroxybutyrate cycle (module M00374, partly present):
(1) Acetyl-CoA => Pyruvate. Reaction R01196 (K6T25_12400, K6T25_12395, K6T25_03555, K6T25_03560), as in step 1 of module M00173.
(2) Pyruvate => Phosphoenolpyruvate. Reaction R00199 (ppsA), as in step 2 of module M00173.
(3) Phosphoenolpyruvate => Oxaloacetate. Reaction R00345 (ppc), as in step 3 of module M00173.
(4) Oxaloacetate => (S)-Malate. Reaction R00342 (K6T25_06590), as in step 4 of module M00173.
(5) (S)-Malate <=> Fumarate. Reaction R01082 (K6T25_14285), as in step 5 of module M00173.
(6) Fumarate <=> Succinate. Reaction R02164 (K6T25_12135, K6T25_12140, sdhC, K6T25_12145), as in step 6 of module M00173.
(7) Succinate => Succinyl-CoA. Reaction R00405 (sucD, sucC), as in step 7 of module M00173.
(8) Succinyl-CoA => Succinate semialdehyde. Reaction R09280. No gene is listed for this step.
(9) Succinate semialdehyde => 4-Hydroxybutanoic acid. Reaction R09281. No gene is listed for this step.
(10) 4-Hydroxybutanoic acid => 4-Hydroxybutyryl-CoA. Reaction R09279. No gene is listed for this step.
(11) 4-Hydroxybutyryl-CoA => Crotonoyl-CoA. Reaction R10782. No gene is listed for this step.
(12) Crotonoyl-CoA => (S)-3-Hydroxybutanoyl-CoA. (S)-3-Hydroxybutanoyl-CoA <=> Crotonoyl-CoA + H2O (R03026, EC 4.2.1.17). Catalysed by enoyl-CoA hydratase / 3-hydroxyacyl-CoA dehydrogenase: K6T25_12190.
(13) (S)-3-Hydroxybutanoyl-CoA => Acetoacetyl-CoA. (S)-3-Hydroxybutanoyl-CoA + NAD+ <=> Acetoacetyl-CoA + NADH + H+ (R01975, EC 1.1.1.35). Catalysed by enoyl-CoA hydratase / 3-hydroxyacyl-CoA dehydrogenase: K6T25_12190.
(14) Acetoacetyl-CoA => Acetyl-CoA. 2 Acetyl-CoA <=> CoA + Acetoacetyl-CoA (R00238, EC 2.3.1.9). Catalysed by acetyl-CoA C-acetyltransferase: K6T25_13425, K6T25_14570, K6T25_14920, K6T25_03215.

Further reactions:
- (S)-Methylmalonyl-CoA => (R)-Methylmalonyl-CoA. (R)-Methylmalonyl-CoA <=> (S)-Methylmalonyl-CoA (R02765, EC 5.1.99.1). Catalysed by methylmalonyl-CoA/ethylmalonyl-CoA epimerase: mce (K6T25_10960).
- (R)-Methylmalonyl-CoA <=> Succinyl-CoA (R00833, EC 5.4.99.2). Catalysed by methylmalonyl-CoA mutase, N-terminal domain: K6T25_05585, K6T25_10965; methylmalonyl-CoA mutase, C-terminal domain: K6T25_03370.
- 10-Formyltetrahydrofolate => 5,10-Methenyltetrahydrofolate. 5,10-Methenyltetrahydrofolate + H2O <=> 10-Formyltetrahydrofolate + H+ (R01655, EC 3.5.4.9). Catalysed by methylenetetrahydrofolate dehydrogenase (NADP+) / methenyltetrahydrofolate cyclohydrolase: K6T25_14825.
- 5,10-Methenyltetrahydrofolate => 5,10-Methylenetetrahydrofolate. 5,10-Methylenetetrahydrofolate + NADP+ <=> 5,10-Methenyltetrahydrofolate + NADPH (R01220, EC 1.5.1.5). Catalysed by methylenetetrahydrofolate dehydrogenase (NADP+) / methenyltetrahydrofolate cyclohydrolase: K6T25_14825.
- Acetate => Acetyl-CoA. ATP + Acetate + CoA <=> AMP + Diphosphate + Acetyl-CoA (R00235, EC 6.2.1.1). Catalysed by acetyl-CoA synthetase: acs (K6T25_05580), K6T25_09985, K6T25_13880.
